D-alanine biosynthesis in Tsukamurella paurometabola DSM 20162

Class: Amino-acid biosynthesis. Proteins placed by automatic annotation (unreviewed entries).

Sub-pathway: D-alanine from L-alanine
Step 1 of 1: alanine racemase (EC 5.1.1.1). Genes: Tpau_0878 (D5UUE1)
  L-alanine = D-alanine [RHEA:20249]
